# Arginine and proline metabolism - Drosophila persimilis
KEGG pathway dpe00330
Organism: Drosophila persimilis (Eukaryotes > Animals > Insects > Diptera)
The steps and any description are KEGG's general ones. This genome's genes are matched to them by orthology.
Class: Metabolism > Amino acid metabolism

Proline metabolism (module M00972, complete in this genome):
1. L-Ornithine <=> L-Glutamate 5-semialdehyde. L-Ornithine + 2-Oxoglutarate <=> L-Glutamate 5-semialdehyde + L-Glutamate (R00667, EC 2.6.1.13). Catalysed by ornithine--oxo-acid transaminase: Oat (6602394).
2. L-Glutamate 5-semialdehyde <=> (S)-1-Pyrroline-5-carboxylate. L-Glutamate 5-semialdehyde <=> (S)-1-Pyrroline-5-carboxylate + H2O (R03314). Non-enzymatic.
3. (S)-1-Pyrroline-5-carboxylate <=> L-Proline. L-Proline + NAD+ <=> (S)-1-Pyrroline-5-carboxylate + NADH + H+ (R01248, EC 1.5.1.2). Catalysed by pyrroline-5-carboxylate reductase: P5cr (6594941), P5cr-2 (6587522). Alternatively: L-Proline + NADP+ <=> (S)-1-Pyrroline-5-carboxylate + NADPH + H+ (R01251, EC 1.5.1.2). Catalysed by pyrroline-5-carboxylate reductase: P5cr, P5cr-2.
4. L-Proline => (S)-1-Pyrroline-5-carboxylate. L-Proline + Quinone <=> (S)-1-Pyrroline-5-carboxylate + Hydroquinone (R01253, EC 1.5.5.2). Catalysed by proline dehydrogenase: slgA (6602633).

Proline biosynthesis, glutamate => proline (module M00015, complete in this genome):
1. L-Glutamate => L-Glutamyl 5-phosphate. ATP + L-Glutamate <=> ADP + L-Glutamyl 5-phosphate (R00239, EC 2.7.2.11). Catalysed by delta-1-pyrroline-5-carboxylate synthetase: P5CS (6602190).
2. L-Glutamyl 5-phosphate => L-Glutamate 5-semialdehyde. L-Glutamate 5-semialdehyde + Orthophosphate + NADP+ <=> L-Glutamyl 5-phosphate + NADPH + H+ (R03313, EC 1.2.1.41). Catalysed by delta-1-pyrroline-5-carboxylate synthetase: P5CS.
3. L-Glutamate 5-semialdehyde <=> (S)-1-Pyrroline-5-carboxylate. L-Glutamate 5-semialdehyde <=> (S)-1-Pyrroline-5-carboxylate + H2O (R03314). Non-enzymatic.
4. (S)-1-Pyrroline-5-carboxylate <=> L-Proline. Reaction R01251 (P5cr, P5cr-2), as in step 3 of module M00972.

Polyamine biosynthesis, arginine => ornithine => putrescine (module M00134, complete in this genome):
1. L-Arginine => L-Ornithine. L-Arginine + H2O <=> L-Ornithine + Urea (R00551, EC 3.5.3.1). Catalysed by arginase: arg (6598150).
2. L-Ornithine => Putrescine. L-Ornithine <=> Putrescine + CO2 (R00670, EC 4.1.1.17). Catalysed by ornithine decarboxylase: Odc1 (6590129).

GABA biosynthesis, eukaryotes, putrescine => GABA (module M00135, complete in this genome):
1. Putrescine => N-Acetylputrescine. Reaction R01156. No gene is listed for this step.
2. N-Acetylputrescine => N4-Acetylaminobutanal. N-Acetylputrescine + H2O + Oxygen <=> N4-Acetylaminobutanal + Ammonia + Hydrogen peroxide (R04025, EC 1.4.3.4). Catalysed by monoamine oxidase: shps (6587231).
3. N4-Acetylaminobutanal => 4-Acetamidobutanoate. N4-Acetylaminobutanal + NAD+ + H2O <=> 4-Acetamidobutanoate + NADH + H+ (R05050, EC 1.2.1.3). Catalysed by aldehyde dehydrogenase (NAD+): 6593373, 6593374, 6588193; aldehyde dehydrogenase family 7 member A1: Aldh7A1 (6602384).
4. 4-Acetamidobutanoate => 4-Aminobutanoate. Reaction R01987. No gene is listed for this step.

Polyamine biosynthesis, arginine => agmatine => putrescine => spermidine (module M00133, partly present):
1. L-Arginine => Agmatine. Reaction R00566. No gene is listed for this step.
2. Agmatine => Putrescine. Reaction R01157. No gene is listed for this step.
3. New starting compound: S-Adenosyl-L-methionine => S-Adenosylmethioninamine. S-Adenosyl-L-methionine + H+ <=> S-Adenosylmethioninamine + CO2 (R00178, EC 4.1.1.50). Catalysed by S-adenosylmethionine decarboxylase: SamDC (6589304).
4. S-Adenosylmethioninamine + Putrescine => Spermidine. S-Adenosylmethioninamine + Putrescine <=> 5'-Methylthioadenosine + Spermidine (R01920, EC 2.5.1.16). Catalysed by spermidine synthase: SpdS (6591819).

Further reactions:
L-Glutamate 5-semialdehyde => L-Glutamate. L-Glutamate 5-semialdehyde + NADP+ + H2O <=> L-Glutamate + NADPH + H+ (R13148, EC 1.2.1.88). Catalysed by 1-pyrroline-5-carboxylate dehydrogenase: 113567143, P5CDh1 (6595891).
L-Arginine => L-Arginine phosphate. ATP + L-Arginine <=> ADP + L-Arginine phosphate (R00554, EC 2.7.3.3). Catalysed by arginine kinase: 6592100, 6603019, 6603018.
L-Arginine => N(omega)-Hydroxyarginine. L-Arginine + Oxygen + NADPH + H+ <=> N(omega)-Hydroxyarginine + NADP+ + H2O (R00558, EC 1.14.13.39). Catalysed by nitric-oxide synthase, brain: Nos (6596585).
N(omega)-Hydroxyarginine => Nitric oxide. NADPH + 2 N(omega)-Hydroxyarginine + 2 Oxygen + H+ <=> NADP+ + 2 Nitric oxide + 2 L-Citrulline + 2 H2O (R00111, EC 1.14.13.39). Catalysed by nitric-oxide synthase, brain: Nos.
4-Aminobutanoate => Homocarnosine. Homocarnosine + H2O <=> 4-Aminobutanoate + L-Histidine (R01992, EC 3.4.13.18). Catalysed by cytosolic nonspecific dipeptidase: Cndp2 (6590913), 6601359, 6593962.
4-Aminobutyraldehyde => 4-Aminobutanoate. 4-Aminobutyraldehyde + NADP+ + H2O <=> 4-Aminobutanoate + NADPH + H+ (R01986, EC 1.2.1.3). Catalysed by aldehyde dehydrogenase (NAD+): 6593373, 6593374, 6588193; aldehyde dehydrogenase family 7 member A1: Aldh7A1.
4-Aminobutyraldehyde => 4-Aminobutanoate. 4-Aminobutyraldehyde + NAD+ + H2O <=> 4-Aminobutanoate + NADH + H+ (R02549, EC 1.2.1.3). Catalysed by aldehyde dehydrogenase (NAD+): 6593373, 6593374, 6588193; aldehyde dehydrogenase family 7 member A1: Aldh7A1.
Putrescine => N-Acetylputrescine. Acetyl-CoA + Putrescine <=> CoA + N-Acetylputrescine (R01154, EC 2.3.1.57). Catalysed by diamine N-acetyltransferase: 6594518.
S-Adenosylmethioninamine + Spermidine => Spermine. S-Adenosylmethioninamine + Spermidine <=> 5'-Methylthioadenosine + Spermine (R02869, EC 2.5.1.22). Catalysed by spermine synthase: Sms (6596081).
Spermine => Spermidine. Spermine + Oxygen + H2O <=> Spermidine + 3-Aminopropanal + Hydrogen peroxide (R09076, EC 1.5.3.16). Catalysed by spermine oxidase: 6588647, 113566017, 6596091, 6600283, 6601265.
L-Glutamate 5-semialdehyde => L-Glutamate. L-Glutamate 5-semialdehyde + NAD+ + H2O <=> L-Glutamate + NADH + H+ (R00245, EC 1.2.1.88). Catalysed by 1-pyrroline-5-carboxylate dehydrogenase: 113567143, P5CDh1.
(S)-1-Pyrroline-5-carboxylate => L-Glutamate. (S)-1-Pyrroline-5-carboxylate + NAD+ + 2 H2O <=> L-Glutamate + NADH + H+ (R00707, EC 1.2.1.88). Catalysed by 1-pyrroline-5-carboxylate dehydrogenase: 113567143, P5CDh1.
L-Proline => Hydroxyproline. L-Proline + 2-Oxoglutarate + Oxygen <=> Hydroxyproline + Succinate + CO2 (R01252, EC 1.14.11.2). Catalysed by prolyl 4-hydroxylase: 6595325, 6599044, 113565614, 6595315, 6595303, 6594829, 6594830, 6594826, 6595318, 6599045, 6599047, 6595324, 113567463, 6595317, 6595314, 6595316, 6595321, 6595323, 6594828, 6594831, 6594833, 6594834, 6594835, PH4alphaEFB (6594836), 6599041, 6599046, 6587496, 6587194, 6593505, 6595326, 6602106, 6599042, 6599043, 6595327, 6587517.
L-1-Pyrroline-3-hydroxy-5-carboxylate => Hydroxyproline. Hydroxyproline + NAD+ <=> L-1-Pyrroline-3-hydroxy-5-carboxylate + NADH + H+ (R03291, EC 1.5.1.2). Catalysed by pyrroline-5-carboxylate reductase: P5cr, P5cr-2.
L-1-Pyrroline-3-hydroxy-5-carboxylate => Hydroxyproline. Hydroxyproline + NADP+ <=> L-1-Pyrroline-3-hydroxy-5-carboxylate + NADPH + H+ (R03293, EC 1.5.1.2). Catalysed by pyrroline-5-carboxylate reductase: P5cr, P5cr-2.
L-4-Hydroxyglutamate semialdehyde => L-erythro-4-Hydroxyglutamate. L-erythro-4-Hydroxyglutamate + NADH + H+ <=> L-4-Hydroxyglutamate semialdehyde + NAD+ + H2O (R05051, EC 1.2.1.88). Catalysed by 1-pyrroline-5-carboxylate dehydrogenase: 113567143, P5CDh1.
L-erythro-4-Hydroxyglutamate => (4R)-4-Hydroxy-2-oxoglutarate. L-erythro-4-Hydroxyglutamate + 2-Oxoglutarate <=> (4R)-4-Hydroxy-2-oxoglutarate + L-Glutamate (R05052, EC 2.6.1.1). Catalysed by aspartate aminotransferase, cytoplasmic: Got1 (6600975), 6589412; aspartate aminotransferase, mitochondrial: Got2 (6588950).
L-1-Pyrroline-3-hydroxy-5-carboxylate => L-erythro-4-Hydroxyglutamate. L-1-Pyrroline-3-hydroxy-5-carboxylate + NAD+ + 2 H2O <=> L-erythro-4-Hydroxyglutamate + NADH + H+ (R04444, EC 1.2.1.88). Catalysed by 1-pyrroline-5-carboxylate dehydrogenase: 113567143, P5CDh1.
L-1-Pyrroline-3-hydroxy-5-carboxylate => L-erythro-4-Hydroxyglutamate. L-1-Pyrroline-3-hydroxy-5-carboxylate + NADP+ + 2 H2O <=> L-erythro-4-Hydroxyglutamate + NADPH + H+ (R04445, EC 1.2.1.88). Catalysed by 1-pyrroline-5-carboxylate dehydrogenase: 113567143, P5CDh1.
D-Proline => 1-Pyrroline-2-carboxylate. D-Proline + Oxygen <=> 1-Pyrroline-2-carboxylate + Hydrogen peroxide (R02894, EC 1.4.3.3). Catalysed by D-amino-acid oxidase: Daao2 (6593724).
Peptide => L-Proline. Peptide + H2O <=> L-Proline + Peptide (R00135, EC 3.4.11.5). Catalysed by cytosol aminopeptidase: 113566955, 113566956, 113566957, 113567004, 113567005, 113567006, 113567007, 113567008, 6604081, 113567089, 6604048, 6592377, 113567150, 113567217, 6602488, 6603644, 6604045, 6604133, 6589933, 6592655.

Modules complete in this genome:
Polyamine biosynthesis, arginine => ornithine => putrescine (M00134)
GABA biosynthesis, eukaryotes, putrescine => GABA (M00135)
Proline biosynthesis, glutamate => proline (M00015)
Proline degradation, proline => glutamate (M00970)
Proline metabolism (M00972)
